Organism: Petunia axillaris
Source: MapMan bin assignment (PLAZA 5.0)

Subgroup 1 (66):
Peaxi162Scf00003g00086, Peaxi162Scf00003g02333, Peaxi162Scf00003g03938, Peaxi162Scf00003g05235, Peaxi162Scf00003g05367, Peaxi162Scf00008g00417, Peaxi162Scf00010g00091, Peaxi162Scf00010g00283, Peaxi162Scf00011g00747, Peaxi162Scf00016g00044, Peaxi162Scf00016g00411, Peaxi162Scf00016g01934, Peaxi162Scf00020g02019, Peaxi162Scf00028g00183, Peaxi162Scf00042g00248, Peaxi162Scf00045g00325, Peaxi162Scf00045g01458, Peaxi162Scf00050g01715, Peaxi162Scf00051g00317, Peaxi162Scf00052g00335, Peaxi162Scf00058g00267, Peaxi162Scf00069g01927, Peaxi162Scf00071g00088, Peaxi162Scf00073g01119, Peaxi162Scf00076g00222,
Peaxi162Scf00120g01525, Peaxi162Scf00152g00029, Peaxi162Scf00180g00131, Peaxi162Scf00184g00416, Peaxi162Scf00186g00117, Peaxi162Scf00188g00066, Peaxi162Scf00189g00124, Peaxi162Scf00252g00228, Peaxi162Scf00282g00338, Peaxi162Scf00285g00011, Peaxi162Scf00287g01621, Peaxi162Scf00290g00115, Peaxi162Scf00304g00518, Peaxi162Scf00328g00414, Peaxi162Scf00362g00635, Peaxi162Scf00362g01182, Peaxi162Scf00384g00069, Peaxi162Scf00385g00068, Peaxi162Scf00391g00618, Peaxi162Scf00403g00716, Peaxi162Scf00418g00083, Peaxi162Scf00427g00516, Peaxi162Scf00439g00042, Peaxi162Scf00479g01010, Peaxi162Scf00484g00012,
Peaxi162Scf00538g00237, Peaxi162Scf00540g00020, Peaxi162Scf00548g00014, Peaxi162Scf00575g00618, Peaxi162Scf00599g00047, Peaxi162Scf00673g00034, Peaxi162Scf00684g00027, Peaxi162Scf00691g00021, Peaxi162Scf00739g00324, Peaxi162Scf00750g00012, Peaxi162Scf00752g00310, Peaxi162Scf01012g00240, Peaxi162Scf01290g00246, Peaxi162Scf01292g00028, Peaxi162Scf03393g00015, Peaxi162Scf36127g00005

Subgroup 2 (16):
Peaxi162Scf00000g06410, Peaxi162Scf00009g01526, Peaxi162Scf00076g00531, Peaxi162Scf00111g00149, Peaxi162Scf00170g00008, Peaxi162Scf00170g00121, Peaxi162Scf00170g00122, Peaxi162Scf00170g00129, Peaxi162Scf00284g01040, Peaxi162Scf00353g00023, Peaxi162Scf00574g00033, Peaxi162Scf00734g00029, Peaxi162Scf00768g00031, Peaxi162Scf00768g00513, Peaxi162Scf00854g00031, Peaxi162Scf01009g00022

Subgroup 3 (1):
Peaxi162Scf00073g01119

TGA activity (16):
Peaxi162Scf00130g01319, Peaxi162Scf00696g00314, Peaxi162Scf00767g00068, Peaxi162Scf00204g00217, Peaxi162Scf00003g00523, Peaxi162Scf00003g00428, Peaxi162Scf00844g00001, Peaxi162Scf00091g00312, Peaxi162Scf00160g01615, Peaxi162Scf00440g00049, Peaxi162Scf00076g00531, Peaxi162Scf00380g00816, Peaxi162Scf00756g00212, Peaxi162Scf00004g00441, Peaxi162Scf00406g00716, Peaxi162Scf00258g00009

MapMan bin: RNA biosynthesis > transcriptional regulation > bZIP  transcription factor superfamily
Identifier: 15.5.4
Parent bin: RNA biosynthesis > transcriptional regulation
Child terms with annotated genes: RNA biosynthesis > transcriptional regulation > bZIP  transcription factor superfamily > transcription factor (bZIP) (66); RNA biosynthesis > transcriptional regulation > bZIP  transcription factor superfamily > transcription factor (DOG) (16); RNA biosynthesis > transcriptional regulation > bZIP  transcription factor superfamily > transcription factor (HY5) (1); RNA biosynthesis > transcriptional regulation > bZIP  transcription factor superfamily > TGA transcription factor activity (16)
